# Propanoate metabolism - Camellia sinensis (tea plant)
KEGG pathway csin00640
Organism: Camellia sinensis (tea plant) (Eukaryotes > Plants > Eudicots > Tea family)
Derived from the reference map by orthology, which does not show that the pathway is active here.
Class: Metabolism > Carbohydrate metabolism

## Malonate semialdehyde pathway, propanoyl-CoA => acetyl-CoA (module M00013, partly present)
(1) Propanoyl-CoA <=> Propenoyl-CoA. Propanoyl-CoA + Oxygen <=> Propenoyl-CoA + Hydrogen peroxide (R12356, EC 1.3.3.6). Catalysed by acyl-CoA oxidase: 114262883, 114266146, ACX2 (114270827), 114278164, 114278166, 114279706, 114300798, 114318520.
(2) Propenoyl-CoA <=> 3-Hydroxypropionyl-CoA. 3-Hydroxypropionyl-CoA <=> Propenoyl-CoA + H2O (R03045, EC 4.2.1.17). Catalysed by enoyl-CoA hydratase: 114260254, ECHIA (114264469).
(3) 3-Hydroxypropionyl-CoA => 3-Hydroxypropanoate. 3-Hydroxypropanoate + CoA <=> 3-Hydroxypropionyl-CoA + H2O (R03158, EC 3.1.2.4). Catalysed by 3-hydroxyisobutyryl-CoA hydrolase: 114258911, 114267445, 114276509, 114278020, 114295508, 114298984, 114298991, 114304469, 114306644, 114308771.
(4) 3-Hydroxypropanoate <=> 3-Oxopropanoate. 3-Hydroxypropanoate + NAD+ <=> 3-Oxopropanoate + NADH + H+ (R01608, EC 1.1.1.59). Catalysed by 3-hydroxyisobutyrate/3-hydroxypropionate dehydrogenase: 114291054.
(5) 3-Oxopropanoate => Acetyl-CoA. 3-Oxopropanoate + CoA + NAD+ <=> Acetyl-CoA + CO2 + NADH + H+ (R00705, EC 1.2.1.18, 1.2.1.27). Catalysed by malonate-semialdehyde dehydrogenase (acetylating) / methylmalonate-semialdehyde dehydrogenase: 114260587, 114260589, 114261331, ALDH6B2 (114261333), 114280138. Alternatively: 3-Oxopropanoate + CoA + NADP+ <=> Acetyl-CoA + CO2 + NADPH + H+ (R00706, EC 1.2.1.18). Catalysed by malonate-semialdehyde dehydrogenase (acetylating) / methylmalonate-semialdehyde dehydrogenase: 114260587, 114260589, 114261331, ALDH6B2, 114280138.

## Further reactions
* (2S,3R)-3-Hydroxybutane-1,2,3-tricarboxylate <=> Succinate. (2S,3R)-3-Hydroxybutane-1,2,3-tricarboxylate <=> Pyruvate + Succinate (R00409, EC 4.1.3.30). Catalysed by isocitrate/methylisocitrate lyase: ICL (114266645).
* Propanoyl-CoA <=> Propionyladenylate. Propionyladenylate + CoA <=> AMP + Propanoyl-CoA (R00926, EC 6.2.1.1). Catalysed by acetyl-CoA synthetase: 114280129, ACS (114318853).
* Propionyladenylate <=> Propanoate. ATP + Propanoate <=> Diphosphate + Propionyladenylate (R01354, EC 6.2.1.1). Catalysed by acetyl-CoA synthetase: 114280129, ACS.
* Thiamin diphosphate + 2-Oxobutanoate => 2-(alpha-Hydroxypropyl)thiamine diphosphate. 2-Oxobutanoate + Thiamin diphosphate <=> 2-(alpha-Hydroxypropyl)thiamine diphosphate + CO2 (R10996, EC 1.2.4.4). Catalysed by 2-oxoisovalerate dehydrogenase E1 component subunit alpha: 114285554, 114285556; 2-oxoisovalerate dehydrogenase E1 component subunit beta: 114259854.
* 2-(alpha-Hydroxypropyl)thiamine diphosphate + Enzyme N6-(lipoyl)lysine <=> Enzyme N6-(S-propyldihydrolipoyl)lysine + Thiamin diphosphate (R10997, EC 1.2.4.4). Catalysed by 2-oxoisovalerate dehydrogenase E1 component subunit alpha: 114285554, 114285556; 2-oxoisovalerate dehydrogenase E1 component subunit beta: 114259854.
* Enzyme N6-(S-propyldihydrolipoyl)lysine => Enzyme N6-(dihydrolipoyl)lysine + Propanoyl-CoA. Propanoyl-CoA + Enzyme N6-(dihydrolipoyl)lysine <=> CoA + Enzyme N6-(S-propyldihydrolipoyl)lysine (R10998, EC 2.3.1.168). Catalysed by 2-oxoisovalerate dehydrogenase E2 component (dihydrolipoyl transacylase): BCE2 (114292809).
* Enzyme N6-(dihydrolipoyl)lysine => Enzyme N6-(lipoyl)lysine. Enzyme N6-(dihydrolipoyl)lysine + NAD+ <=> Enzyme N6-(lipoyl)lysine + NADH + H+ (R07618, EC 1.8.1.4). Catalysed by dihydrolipoyl dehydrogenase: 114258636, 114277661, 114291759.
* Acetyl-CoA => Malonyl-CoA. ATP + Acetyl-CoA + HCO3- <=> ADP + Orthophosphate + Malonyl-CoA (R00742, EC 6.4.1.2). Catalysed by acetyl-CoA carboxylase, biotin carboxylase subunit: CAC2 (114272453); acetyl-CoA carboxylase carboxyl transferase subunit alpha: 114267698, CAC3 (114270152), 114296729; acetyl-CoA carboxylase carboxyl transferase subunit beta: accD (14412432); acetyl-CoA carboxylase biotin carboxyl carrier protein: CAC1 (114258619), 114271387, 114310482; acetyl-CoA carboxylase / biotin carboxylase 1: 114306527, 114306683.
* Malonyl-CoA => Acetyl-CoA. Malonyl-CoA <=> Acetyl-CoA + CO2 (R00233, EC 4.1.1.9). Catalysed by malonyl-CoA decarboxylase: 114258817.
* (S)-Methylmalonate semialdehyde => Propanoyl-CoA. (S)-Methylmalonate semialdehyde + CoA + NAD+ <=> Propanoyl-CoA + CO2 + NADH + H+ (R00935, EC 1.2.1.27). Catalysed by malonate-semialdehyde dehydrogenase (acetylating) / methylmalonate-semialdehyde dehydrogenase: 114260587, 114260589, 114261331, ALDH6B2, 114280138.
* Succinate <=> Succinyl-CoA. GTP + Succinate + CoA <=> GDP + Orthophosphate + Succinyl-CoA (R00432, EC 6.2.1.4). Catalysed by succinyl-CoA synthetase alpha subunit: 114268312; succinyl-CoA synthetase beta subunit: 114256362, 114294799.
* 2-Hydroxybutanoic acid <=> 2-Oxobutanoate. 2-Hydroxybutanoic acid + NAD+ <=> 2-Oxobutanoate + NADH + H+ (R01000, EC 1.1.1.27). Catalysed by L-lactate dehydrogenase: 114273524, 114293287.

## Compounds on the reference map, across all species
Acetyl-CoA; Oxaloacetate; Succinate; Thiamin diphosphate; Malonyl-CoA; Succinyl-CoA; beta-Alanine; Propanoyl-CoA; 2-Oxobutanoate; Glycerone phosphate; Propanoate; (S)-Lactate; 3-Oxopropanoate; (S)-Lactaldehyde; Propanal; Acrylic acid; Methylglyoxal; Propane-1,2-diol; (S)-Methylmalonyl-CoA; Propynoate; Lactoyl-CoA; Propenoyl-CoA; 3-Hydroxypropanoate; (R)-Methylmalonyl-CoA; Methylmalonate; 2-Methylcitrate; beta-Alanyl-CoA; Propanoyl phosphate; (Z)-But-2-ene-1,2,3-tricarboxylate; (2S,3R)-3-Hydroxybutane-1,2,3-tricarboxylate; Hydroxyacetone; 3-Hydroxypropionyl-CoA; Propane-1-ol; Propionyladenylate; 2-Hydroxybutanoic acid; 3-Oxopropionyl-CoA; (S)-Methylmalonate semialdehyde; Enzyme N6-(lipoyl)lysine; Enzyme N6-(dihydrolipoyl)lysine; 2-(alpha-Hydroxypropyl)thiamine diphosphate; Enzyme N6-(S-propyldihydrolipoyl)lysine; 2-Methyl-trans-aconitate

## Related pathways
* Glycolysis / Gluconeogenesis; Citrate cycle (TCA cycle); Glycine, serine and threonine metabolism; Cysteine and methionine metabolism; Valine, leucine and isoleucine degradation; beta-Alanine metabolism; Pyruvate metabolism; C5-Branched dibasic acid metabolism; Pantothenate and CoA biosynthesis
